# Tetrahydromonapterin Biosynthesis (SMP0468928, PW488616)

Organism: Escherichia coli (strain ATCC 8739 / DSM 1576 / Crooks)
Category: Metabolite Pathway / Metabolic
Propagated by homology from SMP0002057

## Description
This pathway demonstrates the biosynthesis of tetrahydromonapterin in E.coli. However, it is still unclear about biological role of tetrahydromonapterin. GTP cyclohydrolase 1 generates formic acid and 7,8-dihydroneopterin 3'-triphosphate with cofactor GTP and water. 7,8-dihydroneopterin 3'-triphosphate is converted to dihydromonapterin-triphosphate by d-erythro-7,8-dihydroneopterin triphosphate epimerase (folX). Later, dihydromonapterin-triphosphate is hydroxylated to dihydromethysticin, and eventually form tetrahydromonapterin via dihydromonapterin reductase (folM) with cofactor NADPH.

## Compounds and other labels in the diagram
7,8-dihydroneopterin 3'-triphosphate; Dihydromethysticin; Dihydromonapterin-triphosphate; Formic acid; Guanosine triphosphate; Hydrogen Ion; NADP; NADPH; Phosphate; Tetrahydromonapterin; Water

## References
PMID 1665332, PMID 8304099, PMID 9278503, PMID 9097039, PMID 16738553